A KEGG organism pathway
Organism: Neodiprion virginianus (Eukaryotes > Animals > Insects > Hymenoptera)
Derived from the reference map by orthology, which does not show that the pathway is active here.
Only part of this genome's gene assignments is listed here.

[Reactions]
Phosphatidylcholine <=> Arachidonate. Phosphatidylcholine + H2O <=> 1-Acyl-sn-glycero-3-phosphocholine + Arachidonate (R01317, EC 3.1.1.4). Catalysed by secretory phospholipase A2: 124302351; calcium-independent phospholipase A2: 124304350.
Prostaglandin F2alpha => 15-Keto-prostaglandin F2alpha. Prostaglandin F2alpha + NAD+ <=> 15-Keto-prostaglandin F2alpha + NADH + H+ (R02683, EC 1.1.1.141). Catalysed by 15-hydroxyprostaglandin dehydrogenase (NAD): 124309284, 124309286.
Prostaglandin H2 <=> Prostaglandin E2 (R02265, EC 5.3.99.3). Catalysed by microsomal prostaglandin-E synthase 2: Su(P) (124298271); cytosolic prostaglandin-E synthase: p23 (124302288).
Prostaglandin E2 => (5Z,13E)-11alpha-Hydroxy-9,15-dioxoprost-5,13-dienoate. Prostaglandin E2 + NAD+ <=> (5Z,13E)-11alpha-Hydroxy-9,15-dioxoprost-5,13-dienoate + NADH + H+ (R02580, EC 1.1.1.141). Catalysed by 15-hydroxyprostaglandin dehydrogenase (NAD): 124309284, 124309286.
Prostaglandin E2 => Prostaglandin F2alpha. Prostaglandin F2alpha + NADP+ <=> Prostaglandin E2 + NADPH + H+ (R02581, EC 1.1.1.184, 1.1.1.189). Catalysed by carbonyl reductase 1: 124309152; carbonyl reductase 3: 124309148.
Prostaglandin H2 <=> Prostaglandin D2 (R02266, EC 5.3.99.2). Catalysed by prostaglandin-H2 D-isomerase / glutathione transferase: 124304623, 124308025.
Prostaglandin H2 => Prostaglandin F2alpha. Thioredoxin + Prostaglandin H2 <=> Thioredoxin disulfide + Prostaglandin F2alpha (R09506, EC 1.11.1.20). Catalysed by prostamide/prostaglandin F2alpha synthase: 124302121.
15(S)-HPETE => (15S)-15-Hydroxy-5,8,11-cis-13-trans-eicosatetraenoate. 2 Glutathione + 15(S)-HPETE <=> Glutathione disulfide + (15S)-15-Hydroxy-5,8,11-cis-13-trans-eicosatetraenoate + H2O (R07035, EC 1.11.1.12). Catalysed by phospholipid-hydroperoxide glutathione peroxidase: 124309201.
Leukotriene A4 => Leukotriene B4. Leukotriene A4 + H2O <=> Leukotriene B4 (R03057, EC 3.3.2.6). Catalysed by leukotriene-A4 hydrolase: 124310467.
Leukotriene C4 => Leukotriene D4. Leukotriene C4 + H2O <=> Leukotriene D4 + L-Glutamate (R09875, EC 3.4.19.14). Catalysed by gamma-glutamyltranspeptidase / glutathione hydrolase / leukotriene-C4 hydrolase: 124305899.
5(S)-HPETE => 5(S)-HETE. 2 Glutathione + 5(S)-HPETE <=> Glutathione disulfide + 5(S)-HETE + H2O (R07034, EC 1.11.1.12). Catalysed by phospholipid-hydroperoxide glutathione peroxidase: 124309201.
12(S)-HPETE => 12(S)-HETE. 2 Glutathione + 12(S)-HPETE <=> Glutathione disulfide + 12(S)-HETE + H2O (R13043, EC 1.11.1.12). Catalysed by phospholipid-hydroperoxide glutathione peroxidase: 124309201.

This pathway is Arachidonic acid metabolism - Neodiprion virginianus.
KEGG pathway nvg00590
Class: Metabolism > Lipid metabolism
